MapMan bin: Cell cycle organisation > mitosis and meiosis > meiotic recombination > meiotic crossover > class II interference-insensitive crossover pathway > MUS81-dependent pathway > MUS81-EME1 Holliday junction cleavage heterodimer > component MUS81
Species: Marchantia polymorpha
Database: MapMan bin assignment (PLAZA 5.0)
Identifier: 13.3.5.5.2.1.1.1
Parent bin: Cell cycle organisation > mitosis and meiosis > meiotic recombination > meiotic crossover > class II interference-insensitive crossover pathway > MUS81-dependent pathway > MUS81-EME1 Holliday junction cleavage heterodimer

Genes assigned to this bin (1):
- Mapoly0005s0161
